# Phytohormones > ethylene > perception and signal transduction

Organism: Ostreococcus lucimarinus
Source: MapMan bin assignment (Mercator4 X4, Ensembl Plants 39)

Phytohormones > ethylene > perception and signal transduction > EIN3-stabilizing factor (MHZ3) (1):
OSTLU_94056

Identifier: 11.5.2
Parent bin: Phytohormones > ethylene
Child terms with annotated genes: Phytohormones > ethylene > perception and signal transduction > EIN3-stabilizing factor (MHZ3) (1)
